Protoheme biosynthesis in Streptomyces paradoxus

Class: Porphyrin-containing compound metabolism. Proteins placed by automatic annotation (unreviewed entries).

Member: coproporphyrinogen III oxidase (coproporphyrin-forming) (EC 1.3.3.15). Genes: HNR57_000964 (A0A7W9WG82)
  coproporphyrinogen III + 3 O2 = coproporphyrin III + 3 H2O2 [RHEA:43436]
Member: coproporphyrin ferrochelatase (EC 4.99.1.9). Genes: cpfC (HNR57_006483, A0A7W9TH67)
  Fe-coproporphyrin III + 2 H(+) = coproporphyrin III + Fe(2+) [RHEA:49572]
